# Carbohydrate metabolism > sucrose metabolism > triose-phosphate translocation > triose phosphate:phosphate translocator

Organism: Solanum tuberosum
Source: MapMan bin assignment (PLAZA 5.0)

Genes assigned to this bin (1):
- LOC102585108 (triose phosphate/phosphate translocator, chloroplastic-like)

Identifier: 3.1.1.1
Parent bin: Carbohydrate metabolism > sucrose metabolism > triose-phosphate translocation
